Organism: Levilactobacillus suantsaiihabitans. Proteins placed by automatic annotation (unreviewed entries).

Sub-pathway: (R,R)-butane-2,3-diol from pyruvate
Step 2 of 3: acetolactate decarboxylase (EC 4.1.1.5). Genes: budA (EGT51_08895, A0A4Z0JAW0)
  (2S)-2-acetolactate + H(+) = (R)-acetoin + CO2 [RHEA:21580]

Pathway: (R,R)-butane-2,3-diol biosynthesis (polyol metabolism) in Levilactobacillus suantsaiihabitans.
